Organism: Aliirhizobium smilacinae. Proteins placed by automatic annotation (unreviewed entries).

Sub-pathway: glycolate from 2-phosphoglycolate
Step 1 of 1: phosphoglycolate phosphatase (EC 3.1.3.18). Genes: FHP24_00505 (A0A5C4XQG3)
  2-phosphoglycolate + H2O = glycolate + phosphate [RHEA:14369]

Pathway: glycolate biosynthesis (organic acid metabolism) in Aliirhizobium smilacinae.
